L-valine biosynthesis in Vibrio hepatarius

Class: Amino-acid biosynthesis. Proteins placed by automatic annotation (unreviewed entries).

Sub-pathway: L-valine from pyruvate
Step 1 of 4: acetolactate synthase (EC 2.2.1.6). Genes: AKJ31_10655 (A0A0M0I0L7), ilvH (AKJ31_10650, A0A0M0I1T6), AKJ31_05160 (A0A0M0I490)
  2 pyruvate + H(+) = (2S)-2-acetolactate + CO2 [RHEA:25249]
Step 2 of 4: ketol-acid reductoisomerase (NADP(+)) (EC 1.1.1.86); ketol-acid reductoisomerase [NAD(P)(+)] (EC 1.1.1.383). Genes: ilvC (AKJ31_21070, A0A0M0HVI6)
  (2R)-2,3-dihydroxy-3-methylbutanoate + NADP(+) = (2S)-2-acetolactate + NADPH + H(+) [RHEA:22068]
  (2R,3R)-2,3-dihydroxy-3-methylpentanoate + NADP(+) = (S)-2-ethyl-2-hydroxy-3-oxobutanoate + NADPH + H(+) [RHEA:13493]
Step 3 of 4: dihydroxy-acid dehydratase (EC 4.2.1.9). Genes: ilvD (AKJ31_05145, A0A0M0I335)
  (2R,3R)-2,3-dihydroxy-3-methylpentanoate = (S)-3-methyl-2-oxopentanoate + H2O [RHEA:27694]
  (2R)-2,3-dihydroxy-3-methylbutanoate = 3-methyl-2-oxobutanoate + H2O [RHEA:24809]
Step 4 of 4: branched-chain-amino-acid transaminase (EC 2.6.1.42). Genes: ilvE (AKJ31_05150, A0A0M0I344)
  L-valine + 2-oxoglutarate = 3-methyl-2-oxobutanoate + L-glutamate [RHEA:24813]
  L-isoleucine + 2-oxoglutarate = (S)-3-methyl-2-oxopentanoate + L-glutamate [RHEA:24801]
  L-leucine + 2-oxoglutarate = 4-methyl-2-oxopentanoate + L-glutamate [RHEA:18321]
